Cerebrotendinous Xanthomatosis (CTX) (SMP0120683, PW121939)

Organism: Rattus norvegicus
Category: Metabolite Pathway / Disease

Summary:
Cerebrotendinous Xanthomatosis, also called CTX, is a rare inborn error of metabolism (IEM) which results from a genetic mutation. More specifically, it is the result of a mutated CYP27A1 gene. This said gene is responsible for encoding sterol 27-hydroxylase. The importance of this enzyme if the following, the said enzyme is responsible for the catalysis during the oxidation of several compounds. In particular, the said enzyme interacts with sterol intermediates, and 7-alpha,12-alpha-triol, among others. CTX is rare and can be thought of as an inherited lipid-storage disease. It causes the widespread deposition of two main compounds (cholesterol and cholestanol) throughout essentially every single tissue in the body. Including, the brain and lungs, to the detriment of the affected. Symptoms of CTX are neurological dysfunction, premature atherosclerosis, and cataracts.

Proteins:
Prostacyclin synthase (Ptgis, Q62969); Lysosomal acid lipase/cholesteryl ester hydrolase (Lipa, Q64194); Cholesterol 25-hydroxylase (Ch25h, Q4QQV7); Peroxisomal acyl-coenzyme A oxidase 2 (Acox2, P97562); Alpha-methylacyl-CoA racemase (Amacr, O09176); Peroxisomal multifunctional enzyme type 2 (Hsd17b4, P70540); Non-specific lipid-transfer protein (Scp2, Q642G0); Bile acid-CoA:amino acid N-acyltransferase (Baat, Q5M8A2); 3 beta-hydroxysteroid dehydrogenase type 7 (Hsd3b7, O35048); Cholesterol 7-alpha-monooxygenase (Cyp7a1, P51543); 25-hydroxycholesterol 7-alpha-hydroxylase (Cyp7b1, Q63688); Cytochrome P450 3A9 (Cyp3a9, Q64631); Bile acyl-CoA synthetase (Slc27a5, Q9ES38); 3-alpha-hydroxysteroid dehydrogenase (Akr1c9, Q6LDE7); 3-oxo-5-beta-steroid 4-dehydrogenase (Akr1d1, P31210); Sterol 26-hydroxylase, mitochondrial (Cyp27a1, Q64639)

Metabolites:
(24R)-Cholest-5-ene-3-β,7-α,24-triol; 24-Hydroxycholesterol; 25-Hydroxycholesterol; 27-Deoxy-5b-cyprinol; 27-Hydroxycholesterol; 3 α,7 α,24-Trihydroxy-5β-cholestanoyl-CoA; 3 α,7 α,26-Trihydroxy-5β-cholestane; 3 β-Hydroxy-5-cholestenoate; 3'-AMP; 3a,7a,12a,24-Tetrahydroxy-5b-cholestanoyl-CoA; 3a,7a,12a-Trihydroxy-5b-24-oxocholestanoyl-CoA; 3a,7a,12a-Trihydroxy-5b-cholest-24-enoyl-CoA; 3a,7a,12a-Trihydroxy-5b-cholestan-26-al; 3a,7a-Dihydroxy-5b-cholest-24-enoyl-CoA; 3a,7a-Dihydroxy-5b-cholestan-26-al; 3a,7a-Dihydroxy-5b-cholestane; 3a,7a-Dihydroxy-5b-cholestanoyl-CoA; 3α,7α,12α-Trihydroxy-5β-cholestanoic acid; 3α,7α-Dihydroxycoprostanic acid; 3β,7α-Dihydroxy-5-cholestenoate; 5-b-Cholestane-3a ,7a ,12a-triol; 5b-Cyprinol sulfate; 7 α,26-Dihydroxy-4-cholesten-3-one; 7-a,25-Dihydroxycholesterol; 7-a,27-Dihydroxycholesterol; 7a,12a-Dihydroxy-5b-cholestan-3-one; 7a,12a-Dihydroxy-cholestene-3-one; 7a-Hydroxy-5b-cholestan-3-one; 7a-Hydroxy-cholestene-3-one; 7a-Hydroxycholesterol; 7α-Hydroxy-3-oxo-4-cholestenoate; A; AH2; Acceptor; Adenosine diphosphate; Adenosine triphosphate; CE(22:2(13Z,16Z)); Chenodeoxycholic acid; Chenodeoxycholic acid glycine conjugate; Chenodeoxycholoyl-CoA; Cholesterol; Cholic acid; Choloyl-CoA; Coenzyme A; Deoxycholic acid; Deoxycholic acid glycine conjugate; Glycine; Glycocholic acid; Lithocholic acid; Lithocholic acid glycine conjugate; Lithocholyltaurine; NAD; NADH; NADP; NADPH; Oxygen; Palmitic acid; Propionyl-CoA; Pyrophosphate; Reduced acceptor; Taurine; Taurochenodesoxycholic acid; Taurocholic acid; Taurodeoxycholic acid; Water

Reactions and transport:
1. Transport: CE(22:2(13Z,16Z)) [Extracellular Space] => CE(22:2(13Z,16Z))
2. Water + CE(22:2(13Z,16Z)) => Palmitic acid + Cholesterol; enzyme: Lysosomal acid lipase/cholesteryl ester hydrolase (Lipa); EC 3.1.1.13
3. Transport: Cholesterol [Extracellular Space] => Cholesterol
4. Oxygen + Cholesterol + NADPH => Water + NADP + 7a-Hydroxycholesterol; enzyme: Cholesterol 7-alpha-monooxygenase (Cyp7a1); EC 1.14.13.17
5. 7a-Hydroxycholesterol + NAD => NADH + 7a-Hydroxy-cholestene-3-one; enzyme: 3 beta-hydroxysteroid dehydrogenase type 7 (Hsd3b7)
6. Oxygen + NADPH + 7a-Hydroxy-cholestene-3-one => Water + 7a,12a-Dihydroxy-cholestene-3-one + NADP; enzyme: Prostacyclin synthase (Ptgis); EC 1.14.13.95
7. 7a,12a-Dihydroxy-cholestene-3-one + NADPH => NADP + 7a,12a-Dihydroxy-5b-cholestan-3-one; enzyme: 3-oxo-5-beta-steroid 4-dehydrogenase (Akr1d1); EC 1.3.1.3
8. NADP + 7a,12a-Dihydroxy-5b-cholestan-3-one => NADPH + 5-b-Cholestane-3a ,7a ,12a-triol; enzyme: 3-alpha-hydroxysteroid dehydrogenase (Akr1c9)
9. 3 Oxygen + 3 NADPH + 5-b-Cholestane-3a ,7a ,12a-triol => 4 Water + 3 NADP + 27-Deoxy-5b-cyprinol; enzyme: Sterol 26-hydroxylase, mitochondrial (Cyp27a1); EC 1.14.13.15
10. 3 Oxygen + 3 NADPH + 27-Deoxy-5b-cyprinol => 4 Water + 3 NADP + 3a,7a,12a-Trihydroxy-5b-cholestan-26-al; enzyme: Sterol 26-hydroxylase, mitochondrial (Cyp27a1); EC 1.14.13.15
11. 3a,7a,12a-Trihydroxy-5b-cholestan-26-al => 3α,7α,12α-Trihydroxy-5β-cholestanoic acid; enzyme: Sterol 26-hydroxylase, mitochondrial (Cyp27a1); EC 1.14.13.15
12. Coenzyme A + 3α,7α,12α-Trihydroxy-5β-cholestanoic acid + Adenosine triphosphate => Adenosine diphosphate + 3a,7a,12a-Trihydroxy-5b-24-oxocholestanoyl-CoA + Pyrophosphate; enzyme: Bile acyl-CoA synthetase (Slc27a5); EC 6.2.1.7
13. 3a,7a,12a-Trihydroxy-5b-24-oxocholestanoyl-CoA => 3a,7a,12a-Trihydroxy-5b-24-oxocholestanoyl-CoA (the change is not specified); enzyme: Alpha-methylacyl-CoA racemase (Amacr); EC 5.1.99.4; in Peroxisome
14. 3a,7a,12a-Trihydroxy-5b-24-oxocholestanoyl-CoA + Acceptor + Water => Reduced acceptor + 3a,7a,12a-Trihydroxy-5b-cholest-24-enoyl-CoA; enzyme: Peroxisomal acyl-coenzyme A oxidase 2 (Acox2); EC 1.17.99.3; in Peroxisome
15. Water + 3a,7a,12a-Trihydroxy-5b-cholest-24-enoyl-CoA => 3a,7a,12a,24-Tetrahydroxy-5b-cholestanoyl-CoA; enzyme: Peroxisomal multifunctional enzyme type 2 (Hsd17b4); in Peroxisome
16. NAD + 3a,7a,12a,24-Tetrahydroxy-5b-cholestanoyl-CoA => 3a,7a,12a-Trihydroxy-5b-24-oxocholestanoyl-CoA + NADH; enzyme: Peroxisomal multifunctional enzyme type 2 (Hsd17b4); in Peroxisome
17. 3a,7a,12a-Trihydroxy-5b-24-oxocholestanoyl-CoA + Coenzyme A => Propionyl-CoA + Choloyl-CoA; enzyme: Non-specific lipid-transfer protein (Scp2); EC 2.3.1.176; in Peroxisome
18. Taurine + Choloyl-CoA => Taurocholic acid + Coenzyme A; enzyme: Bile acid-CoA:amino acid N-acyltransferase (Baat); in Cytoplasm
19. Choloyl-CoA + Glycine => Coenzyme A + Glycocholic acid; enzyme: Bile acid-CoA:amino acid N-acyltransferase (Baat)
20. 27-Deoxy-5b-cyprinol => 5b-Cyprinol sulfate
21. Oxygen + Cholesterol + NADPH => Water + 24-Hydroxycholesterol + NADP; enzyme: Cytochrome P450 3A9 (Cyp3a9); EC 1.14.13.98
22. 24-Hydroxycholesterol + Oxygen + NADPH => Water + NADP + (24R)-Cholest-5-ene-3-β,7-α,24-triol; enzyme: 25-hydroxycholesterol 7-alpha-hydroxylase (Cyp7b1); EC 1.14.13.99
23. 3 Oxygen + Cholesterol + 3 NADPH => 4 Water + 3 NADP + 27-Hydroxycholesterol; enzyme: 25-hydroxycholesterol 7-alpha-hydroxylase (Cyp7b1); EC 1.14.13.100
24. Oxygen + NADPH + 27-Hydroxycholesterol => Water + NADP + 7-a,27-Dihydroxycholesterol; enzyme: Cholesterol 7-alpha-monooxygenase (Cyp7a1); EC 1.14.13.17
25. 7-a,27-Dihydroxycholesterol + NADP => 7 α,26-Dihydroxy-4-cholesten-3-one + NADPH; enzyme: 3 beta-hydroxysteroid dehydrogenase type 7 (Hsd3b7); in Endoplasmic Reticulum
26. Oxygen + NADPH + 27-Hydroxycholesterol => Water + NADP + 7-a,27-Dihydroxycholesterol; enzyme: 25-hydroxycholesterol 7-alpha-hydroxylase (Cyp7b1); EC 1.14.13.100
27. 3 Oxygen + 3 NADPH + 27-Hydroxycholesterol => 4 Water + 3 NADP + 3 β-Hydroxy-5-cholestenoate; enzyme: Sterol 26-hydroxylase, mitochondrial (Cyp27a1); EC 1.14.13.15
28. Oxygen + 3 β-Hydroxy-5-cholestenoate + NADPH => Water + 3β,7α-Dihydroxy-5-cholestenoate + NADP; enzyme: 25-hydroxycholesterol 7-alpha-hydroxylase (Cyp7b1); EC 1.14.13.100
29. 3β,7α-Dihydroxy-5-cholestenoate + NAD => NADH + 7α-Hydroxy-3-oxo-4-cholestenoate; enzyme: 3 beta-hydroxysteroid dehydrogenase type 7 (Hsd3b7)
30. Oxygen + Cholesterol + AH2 => Water + 25-Hydroxycholesterol + A; enzyme: Cholesterol 25-hydroxylase (Ch25h); EC 1.14.99.38; in Endoplasmic Reticulum
31. Oxygen + NADPH + 25-Hydroxycholesterol => Water + NADP + 7-a,25-Dihydroxycholesterol; enzyme: 25-hydroxycholesterol 7-alpha-hydroxylase (Cyp7b1); EC 1.14.13.100
32. 7a-Hydroxy-5b-cholestan-3-one + NAD => 3a,7a-Dihydroxy-5b-cholestane + NADP; enzyme: 3-alpha-hydroxysteroid dehydrogenase (Akr1c9); in Cytosol
33. 3 Oxygen + 3 NADPH + 3a,7a-Dihydroxy-5b-cholestane => 3 Water + 3 NADP + 3 α,7 α,26-Trihydroxy-5β-cholestane; enzyme: Sterol 26-hydroxylase, mitochondrial (Cyp27a1); EC 1.14.13.15
34. 3 α,7 α,26-Trihydroxy-5β-cholestane => 3a,7a-Dihydroxy-5b-cholestan-26-al; enzyme: Sterol 26-hydroxylase, mitochondrial (Cyp27a1); EC 1.14.13.15
35. 3a,7a-Dihydroxy-5b-cholestan-26-al => 3α,7α-Dihydroxycoprostanic acid; enzyme: Sterol 26-hydroxylase, mitochondrial (Cyp27a1); EC 1.14.13.15
36. Coenzyme A + 3α,7α-Dihydroxycoprostanic acid + Adenosine triphosphate => 3'-AMP + 3a,7a-Dihydroxy-5b-cholestanoyl-CoA + Pyrophosphate; enzyme: Bile acyl-CoA synthetase (Slc27a5); EC 6.2.1.7
37. 3a,7a-Dihydroxy-5b-cholestanoyl-CoA => 3a,7a-Dihydroxy-5b-cholestanoyl-CoA (the change is not specified); enzyme: Alpha-methylacyl-CoA racemase (Amacr); EC 5.1.99.4; in Peroxisome
38. 3a,7a-Dihydroxy-5b-cholestanoyl-CoA + Water => 3a,7a-Dihydroxy-5b-cholest-24-enoyl-CoA; enzyme: Peroxisomal acyl-coenzyme A oxidase 2 (Acox2); EC 1.17.99.3; in Peroxisome
39. Water + 3a,7a-Dihydroxy-5b-cholest-24-enoyl-CoA => 3 α,7 α,24-Trihydroxy-5β-cholestanoyl-CoA; enzyme: Peroxisomal multifunctional enzyme type 2 (Hsd17b4); in Peroxisome
40. 3 α,7 α,24-Trihydroxy-5β-cholestanoyl-CoA => Chenodeoxycholoyl-CoA + Water; enzyme: Peroxisomal multifunctional enzyme type 2 (Hsd17b4); in Peroxisome
41. Chenodeoxycholoyl-CoA + Coenzyme A => Chenodeoxycholoyl-CoA + Propionyl-CoA; enzyme: Non-specific lipid-transfer protein (Scp2); EC 2.3.1.176; in Peroxisome
42. Taurine + Chenodeoxycholoyl-CoA => Taurochenodesoxycholic acid; enzyme: Bile acid-CoA:amino acid N-acyltransferase (Baat)
43. Glycine + Chenodeoxycholoyl-CoA => Chenodeoxycholic acid glycine conjugate + Glycocholic acid; enzyme: Bile acid-CoA:amino acid N-acyltransferase (Baat)
44. 3'-AMP + Choloyl-CoA + Pyrophosphate => Coenzyme A + Cholic acid + Adenosine triphosphate; enzyme: Bile acyl-CoA synthetase (Slc27a5); EC 6.2.1.7
45. Cholic acid + Chenodeoxycholoyl-CoA + Adenosine triphosphate => 3'-AMP + Chenodeoxycholic acid + Pyrophosphate; enzyme: Bile acyl-CoA synthetase (Slc27a5); EC 6.2.1.7
46. 7a-Hydroxy-5b-cholestan-3-one + NADP => NADPH + 7a-Hydroxy-cholestene-3-one; enzyme: 3-oxo-5-beta-steroid 4-dehydrogenase (Akr1d1); EC 1.3.1.3

Linked pathways:
Steroid Biosynthesis (SMP0000023) via Cholesterol; Intestinal Microflora via Lithocholic acid glycine conjugate, Taurochenodesoxycholic acid, Lithocholyltaurine, Chenodeoxycholic acid glycine conjugate, Chenodeoxycholic acid, Lithocholic acid; Intestinal Microflora via Cholic acid, Glycocholic acid, Deoxycholic acid glycine conjugate, Taurocholic acid, Taurodeoxycholic acid, Deoxycholic acid

References:
PMID 28980151, PMID 25424010, PMID 1840601, PMID 1714456, PMID 1922097, PMID 1710579, PMID 1789929, PMID 8550030, PMID 2318307, PMID 2175615, PMID 1733943, PMID 12454267, PMID 15489334, PMID 9106621, PMID 9307041, PMID 10770938, PMID 8947475, PMID 1400324